Jasmonic acid signaling

Organism: Juglans regia
Source: Plant Reactome R-JRE-6787011

Inferred computationally, by protein orthology, from the curated rice pathway; names of forms and residue numbers follow that pathway's proteins.

Part of: Hormone signaling, transport, and metabolism

Steps (the source gives no order; links and order are inferred where one step's product is used by another):

Reaction 1: JAZ/MYC binds NINJA
Equation: JAZ/MYC complex + NINJA → JAZ/MYC/NINJA complex
Location: nucleoplasm
Where:
  JAZ/MYC complex = complex of Ghost homologue of JAZ, MYC like
  MYC like = any of Homologues of MYC like (OS01G0235700), Homologues of MYC2
  Homologues of MYC like (OS01G0235700) = any of LOC108996012, LOC108989275
  Homologues of MYC2 = any of LOC108984090, LOC108988695
  NINJA = any of Homologues of NINJA (Os03g0419100), LOC108986652
  Homologues of NINJA (Os03g0419100) = any of Jr01_10270, Jr01_10280, Jr10_07120, LOC109014379, Jr10_07110
  JAZ/MYC/NINJA complex = complex of JAZ/MYC complex, NINJA
Followed by: step 2

Reaction 2: JAZ/MYC/NINJA binds TPL
Equation: JAZ/MYC/NINJA complex + TPL → JAZ/MYC/NINJA/TPL complex
Location: nucleoplasm
Where:
  TPL = any of Homologues of TPL/TPR1 (Os01g0254100), Homologues of TPL/TPR2
  Homologues of TPL/TPR1 (Os01g0254100) = any of Jr08_20790, Jr11_03710, LOC108994795, Jr11_03720
  Homologues of TPL/TPR2 = any of LOC109012475, Jr13_27780, Jr13_27790
  JAZ/MYC/NINJA/TPL complex = complex of JAZ/MYC/NINJA complex, TPL
Followed by: step 3

Reaction 3: JAZ/MYC/NINJA/TPL binds HDA19
Equation: JAZ/MYC/NINJA/TPL complex + HDA19 like → JAZ/MYC/NINJA/TPL - HDA19
Location: nucleoplasm
Where:
  HDA19 like = any of Homologues of HDA19 (OS02G0214900), Homologues of HDA19 (Os08g0344100)
  Homologues of HDA19 (OS02G0214900) = any of LOC109007743, Jr11_17620, LOC109000511, Jr08_10290
  Homologues of HDA19 (Os08g0344100) = any of LOC109003842, LOC108981459, Jr09_03850
  JAZ/MYC/NINJA/TPL - HDA19 = complex of JAZ/MYC/NINJA/TPL complex, HDA19 like
Followed by: step 4

Reaction 4: MYC induced transcription of JA induced genes
Equation: MYC like → MYC induced transcription
Location: nucleoplasm
Inhibited by: JAZ/MYC/NINJA/TPL - HDA19

Reaction 5: Jasmonate conjugation
Equation: (-)-jasmonate + ATP + L-Ile → Jasmonyl-isoleucine + AMP + PPi
Location: cytosol
Enzyme or catalyst: Jasmonyl-isoleucine synthetase, ligase activity, forming carbon-nitrogen bonds (EC 6.3)
Where:
  L-Ile = L-isoleucine zwitterion
  Jasmonyl-isoleucine = (-)-Jasmonoyl-L-isoleucine
  Jasmonyl-isoleucine synthetase = any of Homologues of JAR1 (Os01g0221100), LOC109010940
  Homologues of JAR1 (Os01g0221100) = any of LOC108985239, Jr07_08330, LOC108996457
Followed by: step 6

Reaction 6: COI1 binds JA-Ile conjugate
Equation: Homologues of Os01g0853400 [cytosol] + Jasmonyl-isoleucine [cytosol] → COI1 bound to JA-Ile [cytoplasm]
Where:
  Homologues of Os01g0853400 = any of LOC109002723, LOC108991856
  COI1 bound to JA-Ile = complex of jasmonoyl-isoleucine, Homologues of Os01g0853400
  jasmonoyl-isoleucine = (-)-Jasmonoyl-L-isoleucine

Reaction 7: Transcription of OsOPR
Equation: Homologues of OsOPR7 (Os08g0459600) → Transcription of OsOPR
Location: nucleoplasm
Positive regulators: MYC like
Inhibited by: JAZ/MYC complex
Where:
  Homologues of OsOPR7 (Os08g0459600) = any of Jr10_18100, LOC109020871

Reaction 8: SLR1 (Os03g0707600) [cytosol] Transcription repression by SLR1 [nucleoplasm]
Equation: LOC108986541 [cytosol] → Transcription repression by SLR1 [nucleoplasm]

Reaction 9: ORA59/ERF Like [nucleoplasm] upregulation of ERF [nucleoplasm]
Equation: Homologues of ORA59/ERF Like (Os03g0150200) → upregulation of ERF
Location: nucleoplasm
Where:
  Homologues of ORA59/ERF Like (Os03g0150200) = any of Jr07_23490, LOC108995924, LOC108994472

Members (36): Jr01_10270, Jr01_10280, Jr07_08330, Jr07_23490, Jr08_10290, Jr08_20790, Jr09_03850, Jr10_07110, Jr10_07120, Jr10_18100, Jr11_03710, Jr11_03720, Jr11_17620, Jr13_27780, Jr13_27790, LOC108981459, LOC108984090, LOC108985239, LOC108986541, LOC108986652, LOC108988695, LOC108989275, LOC108991856, LOC108994472, LOC108994795, LOC108995924, LOC108996012, LOC108996457, LOC109000511, LOC109002723, LOC109003842, LOC109007743, LOC109010940, LOC109012475, LOC109014379, LOC109020871